# Protein biosynthesis > ribosome biogenesis > small ribosomal subunit (SSU) > SSU processome > pre-40S ribosomal subunit nuclear assembly > MPP10 module > assembly factor (Mpp10)

Organism: Zoysia japonica ssp. nagirizaki
Source: MapMan bin assignment (PLAZA 5.0)

Genes assigned to this bin (1):
- Zjn_sc00031.1.g00920.1.sm.mkhc

Identifier: 17.1.3.2.1.1.3
Parent bin: Protein biosynthesis > ribosome biogenesis > small ribosomal subunit (SSU) > SSU processome > pre-40S ribosomal subunit nuclear assembly > MPP10 module
